Organism: Pigmentiphaga kullae. Proteins placed by automatic annotation (unreviewed entries).

Sub-pathway: L-homocysteine from S-adenosyl-L-homocysteine
Step 1 of 1: adenosylhomocysteinase (EC 3.13.2.1). Genes: ahcY (EV675_0470, A0A4Q7NHV4)
  S-adenosyl-L-homocysteine + H2O = L-homocysteine + adenosine [RHEA:21708]

Pathway: L-homocysteine biosynthesis (amino-acid biosynthesis) in Pigmentiphaga kullae.
